Organism: Xenorhabdus khoisanae. Proteins placed by automatic annotation (unreviewed entries).

Member: phenylacetate--CoA ligase (EC 6.2.1.30). Genes: AB204_04015 (A0A0J5FWM0)
  2-phenylacetate + ATP + CoA = phenylacetyl-CoA + AMP + diphosphate [RHEA:20956]

Pathway: phenylacetate degradation (aromatic compound metabolism) in Xenorhabdus khoisanae.
